Chromatin organisation > post-translational histone modification > PRC1 bifunctional histone ubiquitination and methylation reader complex > associated factors > regulatory protein (VAL)
Asparagus officinalis, MapMan bin assignment (PLAZA 5.0)

Identifier: 12.3.6.2.3
Parent bin: Chromatin organisation > post-translational histone modification > PRC1 bifunctional histone ubiquitination and methylation reader complex > associated factors

Genes assigned to this bin (3):
- evm.TU.AsparagusV1_07.533.V1.1
- evm.TU.AsparagusV1_03.2258.V1.1
- evm.TU.AsparagusV1_07.531.V1.1
